One subsystem of KBase model GCF_000021965.1, a genome-scale metabolic model of Methanosphaerula palustris E1-9c: 9 reactions and 9 genes.
The model file names no subsystems; reactions are grouped by the subsystem or pathway that their identifiers have in BiGG, VMH, KEGG or MetaCyc, so a group may be only a fragment of its pathway.

1. CDPglucose 4,6-hydro-lyase, EC 4.2.1.45
   CDP-glucose => H2O + CDP-4-dehydro-6-deoxy-D-glucose  (cytosol)
   Genes: rfbG

2. Acetyl-CoA:D-glucosamine-1-phosphate N-acetyltransferase, EC 2.3.1.157
   Acetyl-CoA + D-Glucosamine1-phosphate => CoA + H+ + N-Acetyl-D-glucosamine1-phosphate  (cytosol)
   Genes: glmU

3. UTP:N-acetyl-alpha-D-glucosamine-1-phosphate uridylyltransferase, EC 2.7.7.23
   UTP + N-Acetyl-D-glucosamine1-phosphate <=> PPi + UDP-N-acetylglucosamine  (cytosol)
   Genes: glmU

4. UDP-N-acetyl-D-glucosamine 2-epimerase, EC 3.2.1.183, 5.1.3.14
   H2O + UDP-N-acetylglucosamine => UDP + N-Acetyl-D-mannosamine  (cytosol)
   Genes: wecB

5. UDP-N-acetyl-D-glucosamine 4-epimerase, EC 5.1.3.2, 5.1.3.7
   UDP-N-acetylglucosamine <=> UDP-N-acetyl-D-galactosamine  (cytosol)
   Genes: MPAL_RS10655 and MPAL_RS10945 and MPAL_RS10070 and MPAL_RS04470

6. UDP-N-acetyl-D-glucosamine 2-epimerase, EC 5.1.3.14
   UDP-N-acetylglucosamine <=> UDP-N-acetyl-D-mannosamine  (cytosol)
   Genes: wecB

7. Phosphoenolpyruvate:UDP-N-acetyl-D-glucosamine 1-carboxyvinyl-transferase, EC 2.5.1.7
   UDP-N-acetylglucosamine + Phosphoenolpyruvate => Phosphate + UDP-N-acetylglucosamine enolpyruvate  (cytosol)

8. UDP-N-acetylmuramate:NADP+ oxidoreductase, EC 1.1.1.158, 1.3.1.98
   NADPH + H+ + UDP-N-acetylglucosamine enolpyruvate => NADP + UDP-MurNAc  (cytosol)

9. D-Glucosamine 1-phosphate 1,6-phosphomutase, EC 5.4.2.10
   D-Glucosamine1-phosphate <=> D-Glucosamine phosphate  (cytosol)
   Genes: MPAL_RS01610 and glmM

Genes: rfbG, wecB, MPAL_RS10655, MPAL_RS10945, MPAL_RS10070, MPAL_RS04470, glmU, MPAL_RS01610, glmM

Subsystem: Amino sugar and nucleotide sugar metabolism